Organism: Anaerococcus prevotii ACS-065-V-Col13. Proteins placed by automatic annotation (unreviewed entries).

Member: phosphatidylglycerol--prolipoprotein diacylglyceryl transferase (EC 2.5.1.145). Genes: lgt (HMPREF9290_0590, F0GWU1)
  L-cysteinyl-[prolipoprotein] + a 1,2-diacyl-sn-glycero-3-phospho-(1'-sn-glycerol) = an S-1,2-diacyl-sn-glyceryl-L-cysteinyl-[prolipoprotein] + sn-glycerol 1-phosphate + H(+) [RHEA:56712]

Pathway: lipoprotein biosynthesis (diacylglyceryl transfer) (protein modification) in Anaerococcus prevotii ACS-065-V-Col13.
